One subsystem of AGORA2 Enterococcus asini ATCC 700915, a genome-scale metabolic model of Enterococcus asini ATCC 700915, version 2.01: 16 reactions and 17 genes.

- N-acetyl-L-glutamate(2-) + ATP => N-acetyl-L-gamma-glutamyl phosphate(3-) + ADP in the cytosol. acetylglutamate kinase (EC 2.7.2.8), encoded by 1158606.4.545_19_1.peg.
- N(2)-acetyl-L-ornithine + Carbamoyl phosphate => N-Acetyl-L-citrulline + phosphate in the cytosol. N-acetylornithine carbamoyltransferase (EC 2.1.3.9), encoded by 1158606.3.peg.649.
- N(2)-acetyl-L-ornithine + 2-Oxoglutarate <=> 2-acetamido-5-oxopentanoate + L-glutamate in the cytosol. acetylornithine transaminase (EC 2.6.1.11), encoded by 1158606.4.546_7.peg.
- ATP + L-glutamate => ADP + L-Glutamate 5-phosphate in the cytosol. glutamate 5-kinase (EC 2.7.2.11), encoded by 1158606.4.763.peg.
- L-Glutamate 5-phosphate + H+ + NADPH <=> L-Glutamate 5-semialdehyde + NADP+ + phosphate in the cytosol. Glutamate-5-semialdehyde dehydrogenase, reversible (EC 1.2.1.41), encoded by 1158606.4.762.peg.
- L-arginine + H2O => L-citrulline + Ammonium in the cytosol. Arginine deiminase (EC 3.5.3.6), encoded by g.30358.CDS.1147 or g.30358.CDS.1147.
- 2-Oxoglutarate + erythro-4-hydroxy-L-glutamate(1-) => 4-hydroxy-2-oxoglutarate(2-) + L-glutamate in the cytosol. L-Erythro-4-Hydroxyglutamate:2-Oxoglutarate Aminotransferase (EC 2.6.1.1), encoded by g.30358.CDS.1277 or g.30358.CDS.112 or g.30358.CDS.1651.
- 4-hydroxy-2-oxoglutarate(2-) <=> glyoxylate + Pyruvate in the cytosol. 2-dehydro-3-deoxy-phosphogluconate aldolase (EC 4.1.2.14), encoded by ((g.30358.CDS.312 or g.30358.CDS.2015) and (g.30358.CDS.312 or g.30358.CDS.554)) or (g.30358.CDS.312 or g.30358.CDS.554).
- gamma-glutamyl-gamma-butyraldehyde + H2O + NADP+ <=> gamma-glutamyl-gamma aminobutyric acid + 2 H+ + NADPH in the cytosol. gamma-glutamyl-gamma aminobutyric acid dehydrogenase (EC 1.2.1.-), encoded by g.30358.CDS.614.
- gamma-glutamyl-gamma-butyraldehyde + H2O + NAD+ <=> gamma-glutamyl-gamma aminobutyric acid + 2 H+ + NADH in the cytosol. Gamma-glutamyl-gamma aminobutyric acid dehydrogenase, NAD (EC 1.2.1.-), encoded by g.30358.CDS.614.
- 5-Methylthioadenosine + H2O => 5-Methylthio-D-ribose + Adenine in the cytosol. methylthioadenosine nucleosidase (EC 3.2.2.16), encoded by g.30358.CDS.1466 and g.30358.CDS.1466.
- NADP+ + L-proline <=> 1-Pyrroline-5-carboxylate + 2 H+ + NADPH in the cytosol. L-ProlineNADP+ 5-oxidoreductase (EC 1.5.1.2), encoded by 1158606.3.peg.1744.
- NAD+ + L-proline => 1-Pyrroline-5-carboxylate + 2 H+ + NADH in the cytosol. L-ProlineNAD+ 5-Oxidoreductase (EC 1.5.1.2, 1.5.99.8), encoded by g.30358.CDS.188 or g.30358.CDS.1413.
- 2 H2O + 2 H+ + N2-Succinyl-L-arginine => CO2 + 2 Ammonium + N2-Succinyl-L-ornithine in the cytosol. Succinylarginine dihydrolase (EC 2.6.1.69), encoded by g.30358.CDS.1147.
- H2O + N-succinyl-L-citrulline => L-citrulline + H+ + Succinate in the cytosol. N-succinyl-L-citrulline desuccinylase (spontaneous), no gene assigned.
- Ornithine + Succinate => H2O + N2-Succinyl-L-ornithine in the cytosol. putative succinylornthine synthesis (hypothetical reaction), no gene assigned.

Subsystem: Arginine and proline metabolism